Glycosphingolipid biosynthesis - ganglio series - Primulina huaijiensis
KEGG pathway phua00604
Organism: Primulina huaijiensis (Eukaryotes > Plants > Eudicots > African violet family)
Genes are placed on KEGG's reference pathway by orthology. The organism may not use every step.
Only part of this genome's gene assignments is listed here.
Class: Metabolism > Glycan biosynthesis and metabolism

## Reactions
  GM1 => GM2. GM1 + H2O <=> GM2 + D-Galactose (R06010, EC 3.2.1.23). Catalysed by beta-galactosidase: 140991740.
  GM2 => GM3. GM2 + H2O <=> GM3 + N-Acetyl-D-galactosamine (R06004, EC 3.2.1.52). Catalysed by hexosaminidase: 140958087, 140973936.
